A KEGG organism pathway
Organism: Aggregatibacter actinomycetemcomitans D11S-1 (Prokaryotes > Bacteria > other Gammaproteobacteria > Aggregatibacter)
The steps and any description are KEGG's general ones. This genome's genes are matched to them by orthology.

## Reaction sequence 1
1) L-Glutamate => L-Glutamyl-tRNA(Glu). tRNA(Glu) + L-Glutamate + ATP <=> L-Glutamyl-tRNA(Glu) + Diphosphate + AMP (R05578, EC 6.1.1.17). Catalysed by glutamyl-tRNA synthetase: D11S_2114.
2) L-Glutamyl-tRNA(Glu) => (S)-4-Amino-5-oxopentanoate. L-Glutamyl-tRNA(Glu) + NADPH + H+ <=> (S)-4-Amino-5-oxopentanoate + tRNA(Glu) + NADP+ (R04109, EC 1.2.1.70). Catalysed by glutamyl-tRNA reductase: hemA (D11S_1166).
3) (S)-4-Amino-5-oxopentanoate => 5-Aminolevulinate. 5-Aminolevulinate <=> (S)-4-Amino-5-oxopentanoate (R02272, EC 5.4.3.8). Catalysed by glutamate-1-semialdehyde 2,1-aminomutase: D11S_1551.
4) 5-Aminolevulinate => Porphobilinogen. 2 5-Aminolevulinate <=> Porphobilinogen + 2 H2O (R00036, EC 4.2.1.24). Catalysed by porphobilinogen synthase: D11S_0503.
5) Porphobilinogen => Hydroxymethylbilane. 4 Porphobilinogen + H2O <=> Hydroxymethylbilane + 4 Ammonia (R00084, EC 2.5.1.61). Catalysed by hydroxymethylbilane synthase: D11S_0695.
6) Hydroxymethylbilane => Uroporphyrinogen III. Hydroxymethylbilane <=> Uroporphyrinogen III + H2O (R03165, EC 4.2.1.75). Catalysed by uroporphyrinogen-III synthase: D11S_0696.
7) Uroporphyrinogen III => Coproporphyrinogen III. Uroporphyrinogen III <=> Coproporphyrinogen III + 4 CO2 (R03197, EC 4.1.1.37). Catalysed by uroporphyrinogen decarboxylase: hemE (D11S_0685).
8) Coproporphyrinogen III => Protoporphyrinogen IX. Coproporphyrinogen III + 2 S-Adenosyl-L-methionine <=> Protoporphyrinogen IX + 2 CO2 + 2 L-Methionine + 2 5'-Deoxyadenosine (R06895, EC 1.3.98.3). Catalysed by oxygen-independent coproporphyrinogen III oxidase: D11S_2099.
9) Protoporphyrinogen IX => Protoporphyrin. Protoporphyrinogen IX + 3 Quinone <=> Protoporphyrin + 3 Hydroquinone (R09489, EC 1.3.5.3). Catalysed by menaquinone-dependent protoporphyrinogen oxidase: D11S_0582.
10) Protoporphyrin => Heme. Protoporphyrin + Fe2+ <=> Heme + 2 H+ (R00310, EC 4.98.1.1). Catalysed by protoporphyrin/coproporphyrin ferrochelatase: hemH (D11S_1576).

## Further reactions
Uroporphyrinogen III => Precorrin 2. 2 S-Adenosyl-L-methionine + Uroporphyrinogen III <=> 2 S-Adenosyl-L-homocysteine + Precorrin 2 (R03194, EC 2.1.1.107). Catalysed by uroporphyrin-III C-methyltransferase: D11S_0697.
Coproporphyrin III => Fe-coproporphyrin III. Fe-coproporphyrin III + 2 H+ <=> Coproporphyrin III + Fe2+ (R11329, EC 4.99.1.9). Catalysed by protoporphyrin/coproporphyrin ferrochelatase: hemH.
Uroporphyrinogen I => Coproporphyrinogen I. Uroporphyrinogen I <=> Coproporphyrinogen I + 4 CO2 (R04972, EC 4.1.1.37). Catalysed by uroporphyrinogen decarboxylase: hemE.

The pathway described above: Porphyrin metabolism - Aggregatibacter actinomycetemcomitans D11S-1
KEGG pathway aat00860
Class: Metabolism > Metabolism of cofactors and vitamins

Porphyrins are a group of chemical compounds with the backbone ring structure consisting of four linked pyrrole units. Metal complexes of porphyrins, as well as those of corrinoids with the one-carbon shorter ring structure, play important biological roles. They include iron-containing heme, magnesium-containing chlorophyll, nickel-containing coenzyme F430 and cobalt-containing cobamide (such as vitamin B12 coenzyme) as shown in this map.

## Modules complete in this genome
Heme biosynthesis, plants and bacteria, glutamate => heme (M00121)
